Organism: Pisum sativum
Source: MapMan bin assignment (PLAZA 5.0)

Genes assigned to this bin (5):
Psat0s2687g0200 Psat1g087080 Psat1g090320 Psat3g022000 Psat6g165960

MapMan bin: Protein homeostasis > protein quality control > Hsp90 chaperone system > Hsp90-co-chaperone (P23)
Identifier: 19.1.6.2
Parent bin: Protein homeostasis > protein quality control > Hsp90 chaperone system
